Acetyl-CoA biosynthesis in Escherichia coli 55989

Class: Metabolic intermediate biosynthesis. Proteins placed by automatic annotation (unreviewed entries).

Sub-pathway: acetyl-CoA from acetate
Step 1 of 2: acetate kinase (EC 2.7.2.1). Genes: ackA (EC55989_2540, B7LBF0)
  acetate + ATP = acetyl phosphate + ADP [RHEA:11352]
Step 2 of 2: phosphate acetyltransferase (EC 2.3.1.8). Genes: pta (EC55989_2541, B7LBF1)
  acetyl-CoA + phosphate = acetyl phosphate + CoA [RHEA:19521]
